Pathway: Sulfur relay system - Sturnira hondurensis
KEGG pathway shon04122
Organism: Sturnira hondurensis (Eukaryotes > Animals > Mammals > Chiroptera)
Projected from a reference pathway through KEGG orthologs, so not all of it need apply to this organism.
Class: Genetic Information Processing > Folding, sorting and degradation

[Interactions and regulation (reference wiring, genes placed by orthology)]
* NFS1 activates TST/MPST.
* TST/MPST activates MOCS3.
* CTU1 activates CTU2.
* NFS1 activates MOCS3.
* URM1 activates MOCS3.
* MOCS2 binds MOCS3.

[Genes]
* TST (119002148): thiosulfate sulfurtransferase [K01011; EC 2.8.1.1, 2.8.1.2]
* MPST (119002149): 3-mercaptopyruvate sulfurtransferase [K01011; EC 2.8.1.1, 2.8.1.2]
* MOCS2 (118981673): molybdopterin synthase catalytic subunit [K03635; EC 2.8.1.12]
* NFS1 (118985421): cysteine desulfurase [K04487; EC 2.8.1.7]
* MOCS3 (118996500): adenylyltransferase and sulfurtransferase MOCS3 [K11996; EC 2.7.7.80, 2.8.1.11]
* URM1 (118980145): ubiquitin-related modifier 1 isoform X1 [K12161]
* CTU1 (118999843): cytoplasmic tRNA 2-thiolation protein 1 [K14168; EC 2.7.7.-]
* CTU2 (118982967): cytoplasmic tRNA 2-thiolation protein 2 [K14169]
